Organism: Asparagus officinalis
Source: MapMan bin assignment (PLAZA 5.0)

Genes assigned to this bin (1):
- evm.TU.AsparagusV1_04.365.V1.1

MapMan bin: Cytoskeleton organisation > microtubular network > microtubule Tubulin heterodimer formation > Augmin gamma-Tubulin Ring Complex recruiting complex > component AUG7
Identifier: 20.1.2.2.7
Parent bin: Cytoskeleton organisation > microtubular network > microtubule Tubulin heterodimer formation > Augmin gamma-Tubulin Ring Complex recruiting complex
